# Phytohormone action > signalling peptides > NCRP (non-cysteine-rich-peptide) category > PIP/PIPL-peptide activity > PIP/PIPL peptide receptor (RLK7)

Organism: Secale cereale
Source: MapMan bin assignment (PLAZA 5.0)

Genes assigned to this bin (1):
- GWHGASIY024899

Identifier: 11.10.1.1.2
Parent bin: Phytohormone action > signalling peptides > NCRP (non-cysteine-rich-peptide) category > PIP/PIPL-peptide activity
